AGORA2 Ureaplasma parvum serovar 14 str ATCC 33697, a genome-scale metabolic model of Ureaplasma parvum serovar 14 str ATCC 33697: subsystems with one or two reactions

Aminosugar metabolism
- N-acetyl-D-mannosamine 6-phosphate(2-) + Water + Phosphoenolpyruvate → N-Acetylneuraminate 9-phosphate + hydrogenphosphate in the cytosol. N-Acetylneuraminate 9-Phosphate Pyruvate-Lyase (Pyruvate-Phosphorylating) (EC 2.5.1.57), encoded by WP_006688973.1.
- N-acetyl-D-mannosamine + Water + Phosphoenolpyruvate → N-acetylneuraminate + hydrogenphosphate in the cytosol. N-acetylneuraminate synthase (EC 2.5.1.56, 4.1.3.19), encoded by WP_006688973.1.

Alanine and aspartate metabolism
- L-aspartate + ATP + Ammonium → AMP + L-asparagine + proton + Diphosphate in the cytosol. asparagine synthetase (EC 6.3.1.1), encoded by 515609.4.582.peg.

Atrazine degradation
- Biuret + Water ⇌ Allophanate + Ammonium in the cytosol. biuret amidohydrolase, encoded by UPA14_RS00495 or WP_006688788.1.
- Biuret + Water + proton ⇌ Carbon dioxide + Ammonium + Urea in the cytosol. Biuret amidohydrolase, encoded by UPA14_RS00495 or WP_006688788.1.

Terpenoid backbone biosynthesis
- 4-(cytidine 5-diphospho)-2-C-methyl-D-erythritol + ATP → 2-phospho-4-(cytidine 5-diphospho)-2-C-methyl-D-erythritol + ADP + proton in the cytosol. 4-(cytidine 5-diphospho)-2-C-methyl-D-erythritol kinase (EC 2.7.1.148), encoded by UPA14_RS01255.
- Water + O2 + Prenyl-L-cysteine → L-cysteine + Hydrogen peroxide + Prenal in the cytosol. S-prenyl-L-cysteine:oxygen oxidoreductase, encoded by WP_006688929.1.

Beta-alanine metabolism
- beta-Alanopine + Water + Nicotinamide adenine dinucleotide ⇌ beta-alanine + proton + Nicotinamide adenine dinucleotide - reduced + Pyruvate in the cytosol. N-(D-1-carboxyethyl)-beta-alanine:NAD+ oxidoreductase(beta-alanine-forming), encoded by WP_006689146.1 or UPA14_RS01875.

Drug metabolism
- Gemcitabine + Water + proton → 2,2-Difluorodeoxyuridine + Ammonium in the cytosol. Cytidine Deaminase (Gemcitabine), encoded by 515609.4.163.peg.

Nitrogen metabolism
- 6 Oxidized ferredoxin + 4 Water + 2 Ammonium ⇌ 6 Reduced ferredoxin + 4 proton + 2 Nitrite in the cytosol. Ferredoxin--nitrite reductase (EC 1.7.7.1), no gene assigned.

Vitamin B2 metabolism
- ATP + Riboflavin → ADP + FMN + proton in the cytosol. Riboflavin Kinase (EC 2.7.1.26), encoded by 515609.4.573_19_17.peg.
- ATP + FMN + proton → Flavin adenine dinucleotide oxidized + Diphosphate in the cytosol. FMN Adenylyltransferase (EC 2.7.7.2), encoded by 515609.4.573_19_17.peg.

Starch and sucrose metabolism
- 3-Phospho-D-glyceroyl phosphate + D-Glucose 1-phosphate ⇌ 3-Phospho-D-glycerate + Alpha-D-Glucose 1,6-bisphosphate in the cytosol. 3 phospho D glyceroyl phosphate alpha D glucose 1 phosphate 6 phosphotransferase, encoded by UPA14_RS02110.
- 2 Sucrose ⇌ 1F-beta-D-Fructosylsucrose + D-glucose in the cytosol. Sucrose:sucrose 1F-beta-D-fructosyltransferase, encoded by UPA14_RS02580 or WP_006688913.1.

Glutamate metabolism
- ATP + L-glutamate + proton ⇌ ADP + L-Glutamyl 1-phosphate in the cytosol. ATP:L-glutamate 1-phosphotransferase, encoded by UPA14_RS02595 or WP_006688945.1.
- L-glutamate + Water + Nicotinamide adenine dinucleotide phosphate ⇌ 2-Oxoglutarate + proton + Nicotinamide adenine dinucleotide phosphate - reduced + Ammonium in the cytosol. glutamate dehydrogenase (NADP) (EC 1.4.1.4), no gene assigned.

Urea cycle
- L-Glutamate 5-semialdehyde → 1-Pyrroline-5-carboxylate + Water + proton in the cytosol. L-Glutamate 5-Semialdehyde Dehydratase (Spontaneous), no gene assigned.

Glycine, serine, alanine, and threonine metabolism
- L-serine + 5,6,7,8-Tetrahydrofolate ⇌ Glycine + Water + 5,10-Methylenetetrahydrofolate in the cytosol. Glycine Hydroxymethyltransferase, Reversible (EC 2.1.2.1), no gene assigned.
- Water + Nicotinamide adenine dinucleotide + L-threonine → Acetate + Glycine + 2 proton + Nicotinamide adenine dinucleotide - reduced in the cytosol. Threonine dehydrogenase, no gene assigned.

Glyoxylate and dicarboxylate metabolism
- Oxidized ferredoxin + 2 L-glutamate ⇌ 2-Oxoglutarate + Reduced ferredoxin + L-glutamine in the cytosol. glu-L[c]:ferredoxin oxidoreductase (transaminating) (EC 1.4.7.1), no gene assigned.
- 2-phosphonatoglycolate(3-) + Water → glycolate + hydrogenphosphate in the cytosol. Phosphoglycolate Phosphatase (EC 3.1.3.18), encoded by WP_006688940.1 or UPA14_RS01880.

Pentose and glucuronate interconversions
- ATP + D-Galacturonate ⇌ ADP + D-Galacturonate 1-phosphate in the cytosol. ATP:D-galacturonate 1-phosphotransferase, encoded by WP_006688441.1 or UPA14_RS02885.
- L-Ribulose 5-phosphate ⇌ L-Xylulose 5-phosphate in the cytosol. L-ribulose-5-phosphate 3-epimerase (EC 5.1.3.22, 5.-.-.-), encoded by 515609.4.89_38.peg.

tRNA Charging
- ATP + L-glutamate + tRNA (Glu) → AMP + L-Glutamyl-tRNA(Glu) + Diphosphate in the cytosol. Glutamyl-tRNA synthetase (EC 6.1.1.17), encoded by UPA14_RS01250.

Arachidonic acid metabolism
- 5(S)-HPETE(1-) + 2 Reduced glutathione → 5(S)-HETE + Oxidized glutathione + Water in the cytosol. Glutathione Peroxidase (EC 1.11.1.9), encoded by WP_038105891.1.

Bile acid synthesis
- 3a,7a-Dihydroxy-5b-24-oxocholestanoyl-CoA + Coenzyme A → chenodeoxycholoyl coenzyme a + Propanoyl-CoA in the cytosol. Propanoyl Coenzyme A C-Acyltransferase cytosolic, encoded by WP_006688688.1.

Lipopolysaccharide biosynthesis
- CTP + 3-Deoxy-D-manno-2-octulosonate → CMP-3-deoxy-D-manno-octulosonate + Diphosphate in the cytosol. 3-deoxy-manno-octulosonate cytidylyltransferase (EC 2.7.7.38), encoded by WP_006689069.1 or UPA14_RS00780.

Histone phosphorylation
- ATP + Protein histidine → ADP + proton + Protein N-pros-phosphohistidine in the cytosol. ATP:protein-L-histidine N(pi)-phosphotransferase, encoded by WP_006688690.1 or UPA14_RS00580.

Vitamin B6 metabolism
- Glyceraldehyde 3-phosphate + L-glutamine + D-ribulose 5-phosphate(2-) → L-glutamate + 3 Water + proton + hydrogenphosphate + Pyridoxal 5-phosphate in the cytosol. Pyridoxine biosynthesis glutamine amidotransferase (EC 2.4.2.-), no gene assigned.

Oxidative phosphorylation
- Water + Diphosphate → proton + 2 hydrogenphosphate in the cytosol. Inorganic Diphosphatase (EC 3.6.1.1), encoded by WP_006688700.1 or UPA14_RS02800.

Nucleotide sugar metabolism
- ATP + alpha-D-Ribose 5-phosphate ⇌ ADP + proton + D-Ribose 1,5-bisphosphate in the cytosol. ATP:D-ribose-5-phosphate 1-phosphotransferase, encoded by WP_006688765.1 or UPA14_RS01225.

ROS detoxification
- Hydrogen peroxide + Reduced thioredoxin → 2 Water + Oxidized thioredoxin in the cytosol. hydrogen peroxide reductase (thioredoxin) (EC 1.11.1.7), encoded by UPA14_RS01200.

Others
- ATP + Dephospho-CoA + proton ⇌ Adenine + 2-(5-triphosphoribosyl)-3-dephospho-CoA in the cytosol. triphosphoribosyl-dephospho-CoA synthase, encoded by UPA14_RS01890 or WP_006688866.1.